Regulon: Migut.H00570 targets
Species: Mimulus guttatus
Database: PlantRegMap
Method: promoter scan with the factor's binding motif, no further support

Genes with the motif in their promoter (778):
Migut.F01296, Migut.B01652, Migut.H01555, Migut.C00564, Migut.H00269, Migut.N02299, Migut.A00475, Migut.O00959, Migut.M01864, Migut.B00588, Migut.D01535, Migut.E01626, Migut.K00574, Migut.J00753, Migut.I00814, Migut.L01476, Migut.L00589, Migut.G01105, Migut.C01046, Migut.G00945, Migut.E00171, Migut.B01812, Migut.L01572, Migut.F01983, Migut.H01472,
Migut.G00543, Migut.L01456, Migut.H01725, Migut.M01186, Migut.O00307, Migut.A00418, Migut.E00375, Migut.B00124, Migut.K01272, Migut.H00527, Migut.A00982, Migut.A00443, Migut.F00566, Migut.D00964, Migut.N01024, Migut.B01758, Migut.F00596, Migut.J01635, Migut.F01963, Migut.H00368, Migut.I01060, Migut.C00158, Migut.N02707, Migut.M01552, Migut.N00920,
Migut.B00357, Migut.F00043, Migut.C00367, Migut.K00358, Migut.A00769, Migut.K01288, Migut.B00405, Migut.A00424, Migut.E01099, Migut.D01067, Migut.J01658, Migut.M00862, Migut.M00933, Migut.B00194, Migut.F00026, Migut.H01401, Migut.C00691, Migut.N00381, Migut.N01271, Migut.G00049, Migut.G00070, Migut.N01097, Migut.E01643, Migut.H00115, Migut.K00458,
Migut.N01138, Migut.M00927, Migut.A00922, Migut.N00599, Migut.H01131, Migut.D00562, Migut.A00220, Migut.F01049, Migut.L00277, Migut.B01331, Migut.I00912, Migut.I00161, Migut.E00823, Migut.F01286, Migut.F00594, Migut.A00274, Migut.M00805, Migut.H01884, Migut.H01836, Migut.N02696, Migut.H00815, Migut.L01065, Migut.H01101, Migut.M01861, Migut.G00513,
Migut.H00701, Migut.J00980, Migut.L00882, Migut.N00774, Migut.D02239, Migut.C01323, Migut.G01197, Migut.L00107, Migut.B00085, Migut.B01262, Migut.L01739, Migut.O00014, Migut.L00114, Migut.H01400, Migut.K00663, Migut.N01361, Migut.J01706, Migut.K00070, Migut.J00787, Migut.O00550, Migut.B01055, Migut.O00945, Migut.L01624, Migut.L00313, Migut.K00236,
Migut.G00129, Migut.H02533, Migut.D01444, Migut.B01467, Migut.L01577, Migut.K00213, Migut.G00104, Migut.I00385, Migut.N00163, Migut.C01146, Migut.C00724, Migut.N02922, Migut.D01875, Migut.N01020, Migut.B01664, Migut.J00641, Migut.B00035, Migut.N01319, Migut.H01112, Migut.D01983, Migut.N01225, Migut.E00244, Migut.D00188, Migut.M01148, Migut.D01169,
Migut.D00460, Migut.H00126, Migut.D00650, Migut.E01690, Migut.I00462, Migut.A00233, Migut.K00661, Migut.G00995, Migut.G00696, Migut.H02349, Migut.F00544, Migut.K01059, Migut.I00039, Migut.E01051, Migut.G00092, Migut.L00436, Migut.J01073, Migut.N02059, Migut.G00663, Migut.A00526, Migut.A00691, Migut.M01963, Migut.D02363, Migut.F00155, Migut.H01461,
Migut.F01206, Migut.M01656, Migut.B00495, Migut.L01431, Migut.D02114, Migut.G00303, Migut.N02467, Migut.M01321, Migut.F00602, Migut.H02215, Migut.B00808, Migut.B01575, Migut.G00801, Migut.H01463, Migut.K00857, Migut.H01523, Migut.E00047, Migut.B01169, Migut.M00347, Migut.H01621, Migut.C01050, Migut.M01790, Migut.C01232, Migut.I00463, Migut.I00157,
Migut.H00844, Migut.K00489, Migut.G00620, Migut.I00674, Migut.H00607, Migut.B01580, Migut.J01156, Migut.C01203, Migut.L01567, Migut.G01142, Migut.M01597, Migut.H00617, Migut.I00802, Migut.H00911, Migut.F00301, Migut.D01580, Migut.A00399, Migut.F00741, Migut.D02091, Migut.B01687, Migut.N02221, Migut.A00332, Migut.B01351, Migut.B01613, Migut.N01139,
Migut.J01672, Migut.K01024, Migut.H00509, Migut.H00170, Migut.E00499, Migut.D02334, Migut.E00302, Migut.E00202, Migut.L00399, Migut.F00864, Migut.J00051, Migut.K00952, Migut.E00889, Migut.M01146, Migut.D01831, Migut.M00989, Migut.M01040, Migut.L00742, Migut.C00049, Migut.D00779, Migut.D02224, Migut.L01330, Migut.M00249, Migut.F00380, Migut.A01134,
Migut.F02113, Migut.B01726, Migut.D00455, Migut.D01753, Migut.D02127, Migut.H00312, Migut.F00467, Migut.N03194, Migut.J01655, Migut.F00802, Migut.G00926, Migut.I00296, Migut.C00828, Migut.M00771, Migut.D00423, Migut.N02153, Migut.A00024, Migut.M00878, Migut.C00923, Migut.N01049, Migut.E00293, Migut.B00162, Migut.J00655, Migut.F00878, Migut.E01227,
Migut.H00523, Migut.N01270, Migut.L00985, Migut.B00039, Migut.E01419, Migut.F00428, Migut.N00842, Migut.O00924, Migut.B00820, Migut.N02698, Migut.K00658, Migut.A01044, Migut.C01018, Migut.E01642, Migut.G01067, Migut.F00107, Migut.L01371, Migut.L00712, Migut.D00691, Migut.B00539, Migut.B00620, Migut.M01957, Migut.K00973, Migut.H01157, Migut.D01269,
Migut.H02397, Migut.G01098, Migut.C01155, Migut.J00615, Migut.L00283, Migut.J00303, Migut.J01448, Migut.M00720, Migut.N02232, Migut.G00216, Migut.O00135, Migut.H00524, Migut.N03260, Migut.N02363, Migut.B01838, Migut.B00072, Migut.N01356, Migut.L00307, Migut.F00723, Migut.L02023, Migut.I00806, Migut.N01116, Migut.L01650, Migut.B01111, Migut.D02106,
Migut.M01589, Migut.F01848, Migut.J00097, Migut.K01178, Migut.N01500, Migut.D01286, Migut.N02980, Migut.H01282, Migut.N02198, Migut.H01578, Migut.G01228, Migut.M00744, Migut.G00824, Migut.B01764, Migut.F01368, Migut.E01537, Migut.H00482, Migut.H00145, Migut.K00342, Migut.K01292, Migut.D00934, Migut.M01027, Migut.M01859, Migut.F01925, Migut.H00301,
Migut.O00534, Migut.L02024, Migut.A00989, Migut.H00809, Migut.C00817, Migut.L00704, Migut.D00344, Migut.N03218, Migut.L00671, Migut.C00857, Migut.D01529, Migut.L00057, Migut.F00241, Migut.D00533, Migut.H01998, Migut.H01354, Migut.F00061, Migut.H00824, Migut.B01896, Migut.B00925, Migut.J00661, Migut.H01161, Migut.B00759, Migut.F01966, Migut.F01841,
Migut.L00071, Migut.D00099, Migut.M00993, Migut.H01698, Migut.M01826, Migut.G00161, Migut.L00508, Migut.K01320, Migut.N03181, Migut.J00017, Migut.H00108, Migut.B00716, Migut.N00382, Migut.K01450, Migut.A01164, Migut.F01133, Migut.A00555, Migut.L00561, Migut.N01590, Migut.B00295, Migut.M00854, Migut.L00142, Migut.G00360, Migut.K01430, Migut.N00160,
Migut.A01167, Migut.E00781, Migut.O00721, Migut.K00524, Migut.A00321, Migut.D00398, Migut.F00700, Migut.G00162, Migut.F01973, Migut.H00318, Migut.L01115, Migut.I01091, Migut.M00235, Migut.E00455, Migut.N00185, Migut.M01674, Migut.C00152, Migut.K01403, Migut.B01128, Migut.L01400, Migut.D02427, Migut.L00990, Migut.I00916, Migut.M01966, Migut.H00113,
Migut.N00485, Migut.D01934, Migut.M00708, Migut.O00763, Migut.J00141, Migut.A00732, Migut.I00209, Migut.L01951, Migut.N00990, Migut.I00283, Migut.B00209, Migut.J00062, Migut.D02154, Migut.H01572, Migut.J01290, Migut.M00623, Migut.E01388, Migut.I00871, Migut.F00346, Migut.I00764, Migut.B01495, Migut.A00241, Migut.I00430, Migut.G00841, Migut.G00583,
Migut.C00740, Migut.A00517, Migut.L01531, Migut.C00773, Migut.M01623, Migut.B00482, Migut.B01263, Migut.B01410, Migut.I00844, Migut.G00125, Migut.N02067, Migut.M00320, Migut.N01533, Migut.D00708, Migut.D00316, Migut.D00246, Migut.N03171, Migut.G00149, Migut.E01788, Migut.H00356, Migut.L01403, Migut.M01436, Migut.D01494, Migut.D02204, Migut.L00188,
Migut.H00518, Migut.D00835, Migut.J01236, Migut.D00951, Migut.F00060, Migut.M00247, Migut.N00833, Migut.L01682, Migut.N03123, Migut.F01558, Migut.E00191, Migut.I01072, Migut.N00086, Migut.C01157, Migut.E00921, Migut.G01240, Migut.H01342, Migut.M00511, Migut.H00203, Migut.N00184, Migut.F02114, Migut.A00647, Migut.H02352, Migut.E00215, Migut.E00318,
Migut.N02287, Migut.B01663, Migut.K00538, Migut.N01088, Migut.K01396, Migut.M01333, Migut.A00025, Migut.M00049, Migut.F00881, Migut.H02486, Migut.O00094, Migut.N03364, Migut.J00406, Migut.F00034, Migut.K00031, Migut.B00102, Migut.M01965, Migut.E01292, Migut.L00198, Migut.L00401, Migut.C00071, Migut.H02096, Migut.J01738, Migut.H02524, Migut.B00756,
Migut.O00496, Migut.F00958, Migut.K00506, Migut.B01469, Migut.H00712, Migut.H01717, Migut.N02303, Migut.N00543, Migut.B01916, Migut.D02513, Migut.E00560, Migut.N03219, Migut.A00221, Migut.B01280, Migut.D00211, Migut.H01182, Migut.K00953, Migut.N02794, Migut.B00786, Migut.L00521, Migut.H01567, Migut.D00333, Migut.J01074, Migut.K00467, Migut.M00486,
Migut.A00689, Migut.B01240, Migut.H00832, Migut.H00420, Migut.N02286, Migut.H00475, Migut.B00634, Migut.C00572, Migut.L00124, Migut.C00628, Migut.J00247, Migut.H01249, Migut.L01342, Migut.A00456, Migut.N02111, Migut.K01331, Migut.I00077, Migut.A01213, Migut.E01410, Migut.F01272, Migut.F00326, Migut.D01276, Migut.K00120, Migut.K01459, Migut.B00053,
Migut.K01208, Migut.E00866, Migut.L00102, Migut.K00451, Migut.L01771, Migut.H01179, Migut.H02015, Migut.D01287, Migut.B00519, Migut.H00137, Migut.H00144, Migut.E00180, Migut.L00200, Migut.K00170, Migut.M00577, Migut.C01408, Migut.K00494, Migut.H02166, Migut.G00600, Migut.D01114, Migut.M01043, Migut.H00535, Migut.H00329, Migut.K00472, Migut.L00397,
Migut.N01431, Migut.G00481, Migut.D01740, Migut.H01703, Migut.O00316, Migut.I00619, Migut.H00538, Migut.B00488, Migut.F01014, Migut.J00012, Migut.A00539, Migut.F00358, Migut.M01285, Migut.N00384, Migut.E01719, Migut.C00336, Migut.F01731, Migut.N02614, Migut.F00844, Migut.M00844, Migut.F00621, Migut.K00463, Migut.M00382, Migut.N02316, Migut.L01719,
Migut.A00404, Migut.C01077, Migut.D02408, Migut.H02064, Migut.M01439, Migut.O00818, Migut.I00945, Migut.D00448, Migut.A00042, Migut.N01518, Migut.O00565, Migut.E01440, Migut.M00700, Migut.I00262, Migut.B01576, Migut.M01838, Migut.G01295, Migut.F01607, Migut.E01514, Migut.K00832, Migut.O00446, Migut.H02499, Migut.D01995, Migut.J00783, Migut.N01578,
Migut.N03261, Migut.E00975, Migut.J00049, Migut.I00701, Migut.A00044, Migut.E01696, Migut.N00213, Migut.L00485, Migut.K01327, Migut.A00442, Migut.I00538, Migut.M01341, Migut.I00685, Migut.D00459, Migut.N02731, Migut.L00495, Migut.F00620, Migut.B01018, Migut.M01147, Migut.M01944, Migut.K00497, Migut.M01484, Migut.M01211, Migut.D00479, Migut.H02315,
Migut.H00677, Migut.B00678, Migut.I00765, Migut.N00460, Migut.B01533, Migut.F00363, Migut.E01127, Migut.L00738, Migut.H01460, Migut.B01847, Migut.B01795, Migut.N01828, Migut.E00305, Migut.D01641, Migut.M00376, Migut.K00775, Migut.J00905, Migut.A00504, Migut.M00114, Migut.N01385, Migut.C00399, Migut.M01201, Migut.A00099, Migut.B01658, Migut.H02300,
Migut.H00297, Migut.G01339, Migut.L00812, Migut.E01170, Migut.I00841, Migut.F01184, Migut.M01175, Migut.L01606, Migut.H00146, Migut.I00417, Migut.H01218, Migut.O00454, Migut.K00900, Migut.H01434, Migut.G01213, Migut.M01059, Migut.B00242, Migut.M00493, Migut.B00062, Migut.F00334, Migut.O00485, Migut.O00076, Migut.B00104, Migut.N02620, Migut.M01401,
Migut.L01157, Migut.E00176, Migut.N02638, Migut.D01039, Migut.H00384, Migut.K00488, Migut.N03083, Migut.N01102, Migut.A00055, Migut.L01507, Migut.C00904, Migut.N01185, Migut.H01554, Migut.F00271, Migut.G00320, Migut.E00780, Migut.J00598, Migut.K00750, Migut.H00079, Migut.J01241, Migut.D02103, Migut.M01234, Migut.B00379, Migut.M01596, Migut.B00057,
Migut.B01811, Migut.B00101, Migut.D00654, Migut.H02065, Migut.L00550, Migut.I00957, Migut.A00273, Migut.H02074, Migut.G00639, Migut.A00474, Migut.D01999, Migut.N01653, Migut.L01458, Migut.C00999, Migut.M01913, Migut.N01474, Migut.N03167, Migut.F01704, Migut.O00713, Migut.G00055, Migut.L01885, Migut.N03201, Migut.N00285, Migut.I00743, Migut.F01427,
Migut.J00173, Migut.I01212, Migut.B00496
